16bestgem Fragilariopsis cylindrus: chlorophyll cycle
Organism: Fragilariopsis cylindrus
4 reactions and 2 genes.

1. chlorophyll synthase
   chlorophyllide b + phytyl diphosphate + 2 H+ → chlorophyll b + diphosphate  (cytosol)
   Genes: FRACYDRAFT_223502

2. 7(1)-hydroxychlorophyll-a:NAD+ oxidoreductase
   chlorophyll b + NAD(P)H → 71-hydroxychlorophyll a + NAD(P)+  (cytosol)
   Genes: predicted_FisN_15Hh099_vs_KV784404.1;predicted_FisN_15Lh099_vs_KV784404.1

3. rxn11738
   71-hydroxychlorophyllide a + dioxygen + NADPH + H+ → 71-dihydroxychlorophyllide a + H2O + NADP+  (cytosol)
   Genes: predicted_FisN_15Hh099_vs_KV784404.1;predicted_FisN_15Lh099_vs_KV784404.1

4. chlorophyll synthase
   chlorophyllide a + phytyl diphosphate + H+ ⇌ chlorophyll a + diphosphate  (cytosol)
   Genes: FRACYDRAFT_223502